Lipoprotein biosynthesis (diacylglyceryl transfer) in Hoylesella pleuritidis F0068

Class: Protein modification. Proteins placed by automatic annotation (unreviewed entries).

Member: phosphatidylglycerol--prolipoprotein diacylglyceryl transferase (EC 2.5.1.145). Genes: lgt (HMPREF1218_0848, U2MES5)
  L-cysteinyl-[prolipoprotein] + a 1,2-diacyl-sn-glycero-3-phospho-(1'-sn-glycerol) = an S-1,2-diacyl-sn-glyceryl-L-cysteinyl-[prolipoprotein] + sn-glycerol 1-phosphate + H(+) [RHEA:56712]
